Riboflavin biosynthesis in Helicobacter pylori G27

Class: Cofactor biosynthesis. Proteins placed by automatic annotation (unreviewed entries).

Sub-pathway: 2-hydroxy-3-oxobutyl phosphate from D-ribulose 5-phosphate
Step 1 of 1: 3,4-dihydroxy-2-butanone-4-phosphate synthase (EC 4.1.99.12). Genes: ribB (HPG27_760, B5Z7G6)
  D-ribulose 5-phosphate = (2S)-2-hydroxy-3-oxobutyl phosphate + formate + H(+) [RHEA:18457]

Sub-pathway: 5-amino-6-(D-ribitylamino)uracil from GTP
Step 1 of 4: GTP cyclohydrolase II (EC 3.5.4.25). Genes: ribA (HPG27_758, B5Z7G4)
  GTP + 4 H2O = 2,5-diamino-6-hydroxy-4-(5-phosphoribosylamino)-pyrimidine + formate + 2 phosphate + 3 H(+) [RHEA:23704]
